Lipid IV(A) biosynthesis in Pseudomonas japonica

Class: Glycolipid biosynthesis. Proteins placed by automatic annotation (unreviewed entries).

Sub-pathway: lipid IV(A) from (3R)-3-hydroxytetradecanoyl-[acyl-carrier-protein] and UDP-N-acetyl-alpha-D-glucosamine
Step 1 of 6: acyl-[acyl-carrier-protein]--UDP-N-acetylglucosamine O-acyltransferase (EC 2.3.1.129). Genes: lpxA (SAMN05444352_1196, A0A239IL41)
  a (3R)-hydroxyacyl-[ACP] + UDP-N-acetyl-alpha-D-glucosamine = a UDP-3-O-[(3R)-3-hydroxyacyl]-N-acetyl-alpha-D-glucosamine + holo-[ACP] [RHEA:67812]
Step 2 of 6: UDP-3-O-acyl-N-acetylglucosamine deacetylase (EC 3.5.1.108). Genes: lpxC (SAMN05444352_101154, A0A239A4X2)
  a UDP-3-O-[(3R)-3-hydroxyacyl]-N-acetyl-alpha-D-glucosamine + H2O = a UDP-3-O-[(3R)-3-hydroxyacyl]-alpha-D-glucosamine + acetate [RHEA:67816]
Step 4 of 6: UDP-2,3-diacylglucosamine diphosphatase (EC 3.6.1.54). Genes: lpxH (SAMN05444352_11658, A0A239HTZ0)
  UDP-2-N,3-O-bis[(3R)-3-hydroxytetradecanoyl]-alpha-D-glucosamine + H2O = 2-N,3-O-bis[(3R)-3-hydroxytetradecanoyl]-alpha-D-glucosaminyl 1-phosphate + UMP + 2 H(+) [RHEA:25213]
Step 6 of 6: tetraacyldisaccharide 4'-kinase (EC 2.7.1.130). Genes: lpxK (SAMN05444352_11272, A0A239GAU6)
  a lipid A disaccharide + ATP = a lipid IVA + ADP + H(+) [RHEA:67840]
